EMBL GEMs Mycobacterium triplex DSM 44626: Aromatic Compound degradation
Organism: Mycobacterium triplex DSM 44626
12 reactions and 10 genes.
The model file names no subsystems; reactions are grouped by the subsystem or pathway that their identifiers have in BiGG, VMH, KEGG or MetaCyc, so a group may be only a fragment of its pathway.

1. 4-hydroxybenzoate--coenzyme A ligase, EC 6.2.1.27
   4-Hydroxybenzoate + ATP + CoA → AMP + Diphosphate + 4 hydroxybenoyl CoA  (cytosol)
   Genes: WP_051641710.1

2. Succinyl:4-hydroxybenzoate CoA transferase
   4-Hydroxybenzoate + Succinyl-CoA ⇌ Succinate + 4 hydroxybenoyl CoA  (cytosol)
   Genes: WP_036473709.1

3. Benzylsuccinate CoA-transferase, EC 2.8.3.15
   Succinyl-CoA + Benzylsuccinate ⇌ Succinate + Benzylsuccinyl-CoA  (cytosol)
   Genes: WP_036465990.1 and WP_036470530.1

4. Succinyl:benzoate CoA transferase
   4 H+ + Succinyl-CoA + Benzoate ⇌ Succinate + Benzoyl-CoA  (cytosol)
   Genes: WP_036473709.1

5. Benzoylsuccinyl-CoA thiolase
   CoA + 4 H+ + O-Succinylbenzoyl-CoA ⇌ Succinyl-CoA + Benzoyl-CoA  (cytosol)
   Genes: WP_036468151.1 and WP_036472137.1

6. Benzyl alcohol dehydrogenase, EC 1.1.1.90
   NAD+ + Benzyl alcohol ⇌ H+ + NADH + Benzaldehyde  (cytosol)
   Genes: WP_036465676.1 or WP_036471838.1

7. Benzaldehyde dehydrogenase, EC 1.2.1.29
   H2O + NAD+ + Benzaldehyde → 2 H+ + NADH + Benzoate  (cytosol)

8. Benzoate CoA ligase, EC 6.2.1.25
   ATP + CoA + 4 H+ + Benzoate → AMP + Diphosphate + Benzoyl-CoA  (cytosol)
   Genes: WP_051641710.1

9. Benzylsuccinyl-CoA dehydrogenase
   FADH2 + E-Phenylitaconyl-CoA → FAD + Benzylsuccinyl-CoA  (cytosol)
   Genes: WP_036473791.1

10. Benzylsuccinate synthase, EC 4.1.99.11
   Fumarate + Toluene ⇌ Benzylsuccinate  (cytosol)

11. Phenylitaconyl-CoA hydratase, EC 4.2.1.-
   H2O + E-Phenylitaconyl-CoA ⇌ (Hydroxymethylphenyl)succinyl-CoA  (cytosol)
   Genes: WP_036469277.1

12. 2-[hydroxy(phenyl)methyl]-succinyl-CoA dehydrogenase
   NAD+ + (Hydroxymethylphenyl)succinyl-CoA ⇌ H+ + NADH + O-Succinylbenzoyl-CoA  (cytosol)